One subsystem of AGORA2 Bacteroides ovatus ERR1203959, a genome-scale metabolic model of Bacteroides ovatus ERR1203959, version 2.01: 16 reactions.

1. N-sulfoglucosamine sulfohydrolase, heparin degradation, periplasmatic
   Glucosamine 2,6-sulfate + 2 H2O => D-Glucosamine + H+ + 2 sulfate  (periplasm)

2. Iduronidase, heparin degradation, periplasmatic
   H2O + Heparan sulfate degradation product 1 => Heparan sulfate degradation product 3 + L-iduronate  (periplasm)

3. N-acetylglucosamine-6-sulfatase, heparin degradation, periplasmatic
   2 H2O + Heparan sulfate degradation product 3 => 2 H+ + Heparan sulfate degradation product 4 + 2 sulfate  (periplasm)

4. N-acetylglucosamine-3-sulfatase, heparin degradation, periplasmatic
   H2O + Heparan sulfate degradation product 4 => H+ + Heparan sulfate degradation product 5 + sulfate  (periplasm)

5. N-sulfoglucosamine sulfohydrolase, heparin degradation, periplasmatic
   2 H2O + Heparan sulfate degradation product 5 => 2 H+ + Heparan sulfate degradation product 6 + 2 sulfate  (periplasm)

6. Alpha-N-acetylglucosaminidase, heparin degradation, periplasmatic
   2 H2O + 2 H+ + Heparan sulfate degradation product 6 => 2 D-Glucosamine + D-glucuronate  (periplasm)

7. Iduronidase, heparin degradation, periplasmatic
   H2O + Heparan sulfate degradation product 14 => Heparan sulfate degradation product 15 + L-iduronate  (periplasm)

8. Extracellular beta-galactosidase, heparin degradation, periplasmatic
   2 H2O + Heparan sulfate degradation product 15 => 2 D-Galactose + Undegradable product Heparan sulfate  (periplasm)

9. Iduronate 2-sulfatase, heparin degradation, periplasmatic
   2 H2O + Heparan sulfate degradation product 2 => 4 H+ + Heparan sulfate degradation product 7 + 2 sulfate  (periplasm)

10. Iduronidase, heparin degradation, periplasmatic
   H2O + Heparan sulfate degradation product 7 => Heparan sulfate degradation product 8 + L-iduronate  (periplasm)

11. N-acetylglucosamine-6-sulfatase, heparin degradation, periplasmatic
   H2O + Heparan sulfate degradation product 8 => H+ + Heparan sulfate degradation product 9 + sulfate  (periplasm)

12. N-acetylglucosamine-3-sulfatase, heparin degradation, periplasmatic
   H2O + Heparan sulfate degradation product 9 => H+ + Heparan sulfate degradation product 10 + sulfate  (periplasm)

13. N-sulfoglucosamine sulfohydrolase, heparin degradation, periplasmatic
   H2O + Heparan sulfate degradation product 10 => H+ + Heparan sulfate degradation product 11 + sulfate  (periplasm)

14. Alpha-N-acetylglucosaminidase, heparin degradation, periplasmatic
   H2O + H+ + Heparan sulfate degradation product 11 => D-Glucosamine + Heparan sulfate degradation product 12  (periplasm)

15. Iduronate 2-sulfatase, periplasmatic
   Dimer GalNAc-IdoA2S + H2O => Dimer GalNAc-IdoA + H+ + sulfate  (periplasm)

16. L-iduronidase, periplasmatic
   Dimer GalNAc-IdoA + H2O => N-acetyl-D-galactosamine + L-iduronate  (periplasm)

Subsystem: Heparan sulfate degradation